Organism: Bifidobacterium adolescentis ATCC 15703. Proteins placed by automatic annotation (unreviewed entries).

Sub-pathway: CTP from UDP
Step 2 of 2: CTP synthase (glutamine hydrolyzing) (EC 6.3.4.2). Genes: pyrG (BAD_0709, A1A1A7)
  UTP + L-glutamine + ATP + H2O = CTP + L-glutamate + ADP + phosphate + 2 H(+) [RHEA:26426]
  L-glutamine + H2O = L-glutamate + NH4(+) [RHEA:15889]
  UTP + NH4(+) + ATP = CTP + ADP + phosphate + 2 H(+) [RHEA:16597]

Pathway: CTP biosynthesis via de novo pathway (pyrimidine metabolism) in Bifidobacterium adolescentis ATCC 15703.
